Selenocysteinyl-tRNA(Sec) biosynthesis in Streptosporangium canum

Class: Aminoacyl-tRNA biosynthesis. Proteins placed by automatic annotation (unreviewed entries).

Sub-pathway: L-seryl-tRNA(Sec) from L-serine and tRNA(Sec)
Step 1 of 1: serine--tRNA ligase (EC 6.1.1.11). Genes: serS (SAMN05216275_10917, A0A1I3RJ28)
  tRNA(Sec) + L-serine + ATP = L-seryl-tRNA(Sec) + AMP + diphosphate + H(+) [RHEA:42580]
  tRNA(Ser) + L-serine + ATP = L-seryl-tRNA(Ser) + AMP + diphosphate + H(+) [RHEA:12292]

Sub-pathway: selenocysteinyl-tRNA(Sec) from L-seryl-tRNA(Sec) (bacterial route)
Step 1 of 1: L-seryl-tRNA(Sec) selenium transferase (EC 2.9.1.1). Genes: selA (SAMN05216275_10446, A0A1I3JJX2)
  L-seryl-tRNA(Sec) + selenophosphate + H(+) = L-selenocysteinyl-tRNA(Sec) + phosphate [RHEA:22728]
